Histidine metabolism in Psychrobacter glaciei
Subsystem of Psychrobacter_glaciei_A27_bc71_testmultiplegenomes (TheMEMOLab/SalmonMicrobialGenomeAtlas_SMGA), a genome-scale metabolic model of Psychrobacter glaciei. It holds 14 reactions and 20 genes.
The model file names no subsystems; reactions are grouped by the subsystem or pathway that their identifiers have in BiGG, VMH, KEGG or MetaCyc, so a group may be only a fragment of its pathway.

1. 1 5 phospho D ribosyl ATP diphosphate phospho alpha D ribosyl transferase (R_rxn00789), EC 2.4.2.17
   ATP + 5-Phospho-alpha-D-ribose 1-diphosphate -> H+ + Diphosphate + 1-(5-Phosphoribosyl)-ATP  (cytosol)
   Genes: Psychrobacter_glaciei_A27_bc71__testmultiplegenomes.RAST.CDS.1028 or Psychrobacter_glaciei_A27_bc71__testmultiplegenomes.RAST.CDS.2828

2. Phosphoribosyl ATP pyrophosphohydrolase (R_rxn02834), EC 3.6.1.31
   H2O + 1-(5-Phosphoribosyl)-ATP -> 2 H+ + Diphosphate + 1-(5-Phosphoribosyl)-AMP  (cytosol)
   Genes: Psychrobacter_glaciei_A27_bc71__testmultiplegenomes.RAST.CDS.2954

3. 1 5 phospho D ribosyl AMP 1 6 hydrolase (R_rxn02835), EC 3.5.4.19
   H2O + 1-(5-Phosphoribosyl)-AMP <-> 1-(5-Phosphoribosyl)-5-[(5-phosphoribosylamino)methylideneamino]imidazole-4-carboxamide  (cytosol)
   Genes: Psychrobacter_glaciei_A27_bc71__testmultiplegenomes.RAST.CDS.2954

4. N 5 Phospho D ribosylformimino 5 amino 1 5 phospho D ribosyl 4 imidazolecarboxamide ketol isomerase (R_rxn03175), EC 5.3.1.16
   H+ + 1-(5-Phosphoribosyl)-5-[(5-phosphoribosylamino)methylideneamino]imidazole-4-carboxamide <-> 5-[(5-phospho-1-deoxyribulos-1-ylamino)methylideneamino]-1-(5-phosphoribosyl)imidazole-4-carboxamide  (cytosol)
   Genes: Psychrobacter_glaciei_A27_bc71__testmultiplegenomes.RAST.CDS.85

5. R04558 (R_rxn03135), EC 2.4.2.-, 4.1.3.-, 4.3.2.10
   L-Glutamine + 5-[(5-phospho-1-deoxyribulos-1-ylamino)methylideneamino]-1-(5-phosphoribosyl)imidazole-4-carboxamide -> 2 H+ + L-Glutamate + D-erythro-1-(Imidazol-4-yl)glycerol 3-phosphate + 5-Amino-1-(5-Phospho-D-ribosyl)imidazole-4-carboxamide  (cytosol)
   Genes: Psychrobacter_glaciei_A27_bc71__testmultiplegenomes.RAST.CDS.109 or Psychrobacter_glaciei_A27_bc71__testmultiplegenomes.RAST.CDS.31

6. D erythro 1 Imidazol 4 ylglycerol 3 phosphate hydro lyase (R_rxn02473), EC 4.2.1.19
   D-erythro-1-(Imidazol-4-yl)glycerol 3-phosphate -> H2O + 3-(Imidazol-4-yl)-2-oxopropyl phosphate  (cytosol)
   Genes: Psychrobacter_glaciei_A27_bc71__testmultiplegenomes.RAST.CDS.110

7. 5 Amino 2 oxopentanoate 2 oxoglutarate aminotransferase (R_rxn02320), EC 2.6.1.9
   2-Oxoglutarate + L-Histidinol phosphate <-> L-Glutamate + 3-(Imidazol-4-yl)-2-oxopropyl phosphate  (cytosol)
   Genes: Psychrobacter_glaciei_A27_bc71__testmultiplegenomes.RAST.CDS.2826 and Psychrobacter_glaciei_A27_bc71__testmultiplegenomes.RAST.CDS.1566

8. N Formimino L glutamate formiminohydrolase (R_rxn01639), EC 3.5.3.8
   L-Glutamate + Formamide -> H2O + N-Formimidoyl-L-glutamate  (cytosol)
   Genes: Psychrobacter_glaciei_A27_bc71__testmultiplegenomes.RAST.CDS.2523

9. 4 imidazolone 5 propanoate amidohydrolase (R_rxn01642), EC 3.5.2.7
   H2O + H+ + 4-Imidazolone-5-propanoate -> N-Formimidoyl-L-glutamate  (cytosol)
   Genes: Psychrobacter_glaciei_A27_bc71__testmultiplegenomes.RAST.CDS.2524

10. 4 5 Dihydro 4 oxo 5 imidazolepropanoate hydro lyase (R_rxn02085), EC 4.2.1.49
   H+ + 4-Imidazolone-5-propanoate <-> H2O + Urocanate  (cytosol)
   Genes: Psychrobacter_glaciei_A27_bc71__testmultiplegenomes.RAST.CDS.2520

11. L Histidinol NAD plus oxidoreductase (R_rxn02159), EC 1.1.1.23
   Nicotinamide adenine dinucleotide + L-Histidinol <-> H+ + Nicotinamide adenine dinucleotide - reduced + histl_L  (cytosol)
   Genes: Psychrobacter_glaciei_A27_bc71__testmultiplegenomes.RAST.CDS.2827

12. L histidinal NAD plus oxidoreductase (R_rxn00863), EC 1.1.1.23
   H2O + Nicotinamide adenine dinucleotide + histl_L -> 2 H+ + Nicotinamide adenine dinucleotide - reduced + L-Histidine  (cytosol)
   Genes: Psychrobacter_glaciei_A27_bc71__testmultiplegenomes.RAST.CDS.2827

13. L histidine ammonia lyase urocanate forming (R_rxn00867), EC 4.3.1.3
   L-Histidine -> Ammonium + Urocanate  (cytosol)
   Genes: Psychrobacter_glaciei_A27_bc71__testmultiplegenomes.RAST.CDS.2522

14. Imidazole acetaldehyde NAD plus oxidoreductase (R_rxn02853), EC 1.2.1.3
   H2O + Nicotinamide adenine dinucleotide + Imidazole-4-acetaldehyde -> 2 H+ + Nicotinamide adenine dinucleotide - reduced + Imidazole-4-acetate  (cytosol)
   Genes: Psychrobacter_glaciei_A27_bc71__testmultiplegenomes.RAST.CDS.1577 or Psychrobacter_glaciei_A27_bc71__testmultiplegenomes.RAST.CDS.1977 or Psychrobacter_glaciei_A27_bc71__testmultiplegenomes.RAST.CDS.1397 or Psychrobacter_glaciei_A27_bc71__testmultiplegenomes.RAST.CDS.1434 or Psychrobacter_glaciei_A27_bc71__testmultiplegenomes.RAST.CDS.1433 or Psychrobacter_glaciei_A27_bc71__testmultiplegenomes.RAST.CDS.2423